Organism: Pseudoroseomonas cervicalis ATCC 49957. Proteins placed by automatic annotation (unreviewed entries).

Sub-pathway: AMP from IMP
Step 1 of 2: adenylosuccinate synthase (EC 6.3.4.4). Genes: purA (HMPREF0731_3804, D5RRU2)
  IMP + L-aspartate + GTP = N(6)-(1,2-dicarboxyethyl)-AMP + GDP + phosphate + 2 H(+) [RHEA:15753]
Step 2 of 2: adenylosuccinate lyase (EC 4.3.2.2). Genes: purB (HMPREF0731_4054, D5RSJ2)
  (2S)-2-[5-amino-1-(5-phospho-beta-D-ribosyl)imidazole-4-carboxamido]succinate = 5-amino-1-(5-phospho-beta-D-ribosyl)imidazole-4-carboxamide + fumarate [RHEA:23920]
  N(6)-(1,2-dicarboxyethyl)-AMP = fumarate + AMP [RHEA:16853]

Pathway: AMP biosynthesis via de novo pathway (purine metabolism) in Pseudoroseomonas cervicalis ATCC 49957.
